Organism: Zea mays Oh7B
Source: MaizeGDB_E2P2_Oh7B E2P2 pathway table (computationally predicted pathway/genome database)

Reaction steps:
1. dioxygen + α-linolenate => 13(S)-HPOTE (EC 1.13.11.12)
   enzyme: linoleate 13S-lipoxygenase, encoded by Zm00038ab006340, Zm00038ab036280, Zm00038ab069540, Zm00038ab083470, Zm00038ab209540, Zm00038ab241020, Zm00038ab434010
2. 13(S)-HPOTE => (9Z)-12-oxo-dodec-9-enoate + (Z)-3-hexanal (EC 4.2.1.M19, 4.2.1.M17)
   no enzyme is linked to this step in the database
3. (Z)-3-hexanal => (E)-2-hexenal (spontaneous)
4. (E)-2-hexenal + NADPH + H+ => (E)-2-hexenol + NADP+ (EC 1.1.1.2)
   enzyme: alcohol dehydrogenase (NADP(+)), encoded by Zm00038ab079300
5. (Z)-3-hexanal + NADH + H+ => (Z)-hex-3-en-ol + NAD+
   no enzyme is linked to this step in the database
   follows step 2
6. acetyl-CoA + (Z)-hex-3-en-ol => (3Z)-hex-3-en-1-yl acetate + coenzyme A (EC 2.3.1.195)
   no enzyme is linked to this step in the database
7. linoleate + dioxygen => (13S)-HPODE (EC 1.13.11.12)
   enzyme: linoleate 13S-lipoxygenase, encoded by Zm00038ab006340, Zm00038ab036280, Zm00038ab069540, Zm00038ab083470, Zm00038ab209540, Zm00038ab241020, Zm00038ab434010
8. (13S)-HPODE => (9Z)-12-oxo-dodec-9-enoate + 1-hexanal (EC 4.2.1.M19, 4.2.1.M17)
   no enzyme is linked to this step in the database
9. (9Z)-12-oxo-dodec-9-enoate => traumatin
   no enzyme is linked to this step in the database
   follows step 2

Genes (8): Zm00038ab006340, Zm00038ab036280, Zm00038ab069540, Zm00038ab083470, Zm00038ab209540, Zm00038ab241020, Zm00038ab434010, Zm00038ab079300

Pathway name: traumatin and (Z)-3-hexen-1-yl acetate biosynthesis

Identifier: PWY-5410
Synonyms: 13-lipoxygenase and 13-hydroperoxide lyase pathway; 13-LOX and 13-HPL pathway
Pathway class: Fatty Acid Derivative Biosynthesis
Evidence in the reference record: experimental
References: PMID 1221977, 11828481, 7567995, 9701595

Summary (from the reference record of this pathway):
Lipoxygenases (LOX) are ubiquitous enzymes in eukaryotes. Depending on the positional specificities, they are further classified as 9-LOX and 13-LOX, converting poly unsaturated fatty acids to 9-hydroperoxides and 13-hydroperoxides, respectively. In plants, most reported LOXs are 13-LOXs, which is important in the biosynthesis of the plant hormone jasmonic acid (jasmonic acid biosynthesis). The hydroperoxide intermediates can be converted to aldehydes and oxoacids by hydroperoxide lyases (HPL). HPLs are divided into two groups, 9-HPL and 13-HPL, depending on their substrate preferences, either being 9-hydroperoxides, or 13-hydroperoxides. 13-HPL activity has been detected in many plants. It leads to the biosynthesis of the regulatory molecule traumatin (12-oxo-trans-10-dodecenoate). In addition, the aldehydes and alcohols produced by 13-HPL give the flavors and tastes to plants, such as the cucumber odor.
